EMBL GEMs Cupriavidus gilardii CR3: Fatty acid activation
Organism: Cupriavidus gilardii CR3
3 reactions and 5 genes.
The model file names no subsystems; reactions are grouped by the subsystem or pathway that their identifiers have in BiGG, VMH, KEGG or MetaCyc, so a group may be only a fragment of its pathway.

1. Fatty acid  CoA ligase  hexadecanoate (FACOAL160), EC 6.2.1.3
   ATP + CoA + Hexadecanoate (n-C16:0) => AMP + Palmitoyl-CoA (n-C16:0CoA) + Diphosphate  (cytosol)
   Genes: WP_053820981.1 or WP_053821236.1 or WP_053822627.1 or WP_053822690.1 or WP_053824004.1

2. Fatty acid  CoA ligase  hexadecenoate (FACOAL161)
   ATP + CoA + Hexadecenoate (n-C16:1) => AMP + Hexadecenoyl-CoA (n-C16:1CoA) + Diphosphate  (cytosol)
   Genes: WP_053821236.1 or WP_053822627.1 or WP_053822690.1

3. Fatty acid  CoA ligase  octadecenoate (FACOAL181)
   ATP + CoA + Octadecenoate (n-C18:1) => AMP + Octadecenoyl-CoA (n-C18:1CoA) + Diphosphate  (cytosol)
   Genes: WP_053821236.1 or WP_053822627.1 or WP_053822690.1

Genes: WP_053820981.1, WP_053821236.1, WP_053822627.1, WP_053822690.1, WP_053824004.1